Pathway: Selenocompound metabolism - Faecalibacterium prausnitzii SL3/3
KEGG pathway fpa00450
Organism: Faecalibacterium prausnitzii SL3/3 (Prokaryotes > Bacteria > Clostridia > Faecalibacterium)
The steps and any description are KEGG's general ones. This genome's genes are matched to them by orthology.
Class: Metabolism > Metabolism of other amino acids

## Reactions
* Hydrogen selenide => Selenophosphoric acid. ATP + Hydrogen selenide + H2O <=> AMP + Selenophosphoric acid + Orthophosphate (R03595, EC 2.7.9.3). Catalysed by selenide, water dikinase: FPR_30780.
* Selenohomocysteine => L-Selenomethionine. Selenohomocysteine + 5-Methyltetrahydropteroyltri-L-glutamate <=> L-Selenomethionine + Tetrahydropteroyltri-L-glutamate (R09365, EC 2.1.1.13). Catalysed by methionine synthase / methylenetetrahydrofolate reductase (NADH): FPR_04840.
* L-Selenomethionine => Selenomethionyl-tRNA(Met). ATP + L-Selenomethionine + tRNA(Met) <=> AMP + Diphosphate + Selenomethionyl-tRNA(Met) (R04773, EC 6.1.1.10). Catalysed by methionyl-tRNA synthetase: FPR_26190.
* Selenate => Selenite. Selenite + H2O + Ferricytochrome c <=> Selenate + Ferrocytochrome c (R07229, EC 1.97.1.9). Catalysed by putative selenate reductase FAD-binding subunit: FPR_30820.
* Selenite => Hydrogen selenide. Hydrogen selenide + 3 NADP+ + 3 H2O <=> Selenite + 3 NADPH + 5 H+ (R03596, EC 1.8.1.9). Catalysed by thioredoxin reductase (NADPH): FPR_04320, FPR_10090.
* Methylselenic acid => Methaneselenol. 2 NADPH + 2 H+ + Methylselenic acid <=> 2 NADP+ + 2 H2O + Methaneselenol (R09372, EC 1.8.1.9). Catalysed by thioredoxin reductase (NADPH): FPR_04320, FPR_10090.
